Citrulline biosynthesis

Organism: Hordeum vulgare
Source: Plant Reactome R-HVU-1119495; GO: L-citrulline biosynthetic process (GO:0019240)

Inferred computationally, by protein orthology, from the curated rice pathway; names of forms and residue numbers follow that pathway's proteins.

Part of: Amino acid biosynthesis

Steps, following the curated links (steps without a link are placed after those that make their inputs):

Reaction 1: Glutaminase
L-Gln + H2O => L-Glu + NH3
Compartment: cytosol
Catalyst: glutaminase, glutaminase activity (EC 3.5.1.2)
Where:
  L-Gln = L-glutamine zwitterion
  L-Glu = L-glutamate(1-)
  glutaminase = any of LOC123394976, Homologues of LOC_Os06g15420
  Homologues of LOC_Os06g15420 = any of LOC123449651, LOC123451949
Next: step 2

Reaction 2: glutamate 5-kinase
L-Glu + ATP => L-glutamate-5-phosphate + ADP
Compartment: cytosol
Catalyst: LOC123445639, glutamate 5-kinase activity (EC 2.7.2.11)
Where:
  L-glutamate-5-phosphate = L-gamma-glutamyl phosphate
Next: step 3

Reaction 3: glutamate-5-semialdehyde dehydrogenase
L-glutamate-5-phosphate + NADPH + H+ => L-Glu5S + Pi + NADP+
Compartment: cytosol
Catalyst: LOC123445639, glutamate-5-semialdehyde dehydrogenase (NADP+) activity (EC 1.2.1.41)
Where:
  L-Glu5S = L-glutamic 5-semialdehyde zwitterion
Next: step 5
Leads on, in another pathway, to: ornithine aminotransferase (in Proline biosynthesis V (from arginine))

Reaction 4: arginase
L-Arg + H2O => L-Orn + Urea
Compartment: cytosol
Catalyst: LOC123424403, arginase activity (EC 3.5.3.1)
Where:
  L-Arg = L-argininium(1+)
  L-Orn = L-ornithinium(1+)
Next: step 5, step 6
Leads on, in another pathway, to: ornithine carbamoyltransferase (in Proline biosynthesis V (from arginine)); ornithine aminotransferase (in Proline biosynthesis V (from arginine)); Conversion of L-Ornithine to L-citrulline (in Arginine biosynthesis)

Reaction 5: ornithine aminotransferase (L-glutamate-5-semialdehyde to L-ornithine)
L-Glu + L-Glu5S => L-Orn + 2OG
Compartment: cytosol
Where:
  2OG = 2-oxoglutarate(2-)
Follows, from another pathway: ornithine carbamoyltransferase (in Proline biosynthesis V (from arginine))

Reaction 6: ornithine carbamoyltransferase (L-ornithine to L-citrulline)
L-Orn + CAP => L-Cit + Pi
Compartment: cytosol
Where:
  CAP = carbamoyl phosphate(2-)
  L-Cit = L-citrulline zwitterion
Follows, from another pathway: Synthesis of L-Ornithine catalyzed by acetyltransferase (in Arginine biosynthesis); Synthesis of L-Ornithine catalyzed by deacetylase (in Arginine biosynthesis); ornithine aminotransferase (in Proline biosynthesis V (from arginine))

Reaction 7: Proline dehydrogenase
FAD + L-Pro => FADH2 + 1PYR-5COOH
Compartment: mitochondrial matrix
Catalyst: LOC123438304, proline dehydrogenase activity (EC 1.5.5.2)
Where:
  L-Pro = L-proline zwitterion
  1PYR-5COOH = (S)-1-pyrroline-5-carboxylate
Leads on, in another pathway, to: 1-pyrroline-5-carboxylate dehydrogenase (in Proline degradation)

Participating genes (6): LOC123394976, LOC123424403, LOC123438304, LOC123445639, LOC123449651, LOC123451949